Clusters of the STRING functional association network
Organism: Gossypium raimondii

Mixed, incl. Plectin/S10 domain, and Ribosomal protein S19e: A0A0D2M539, A0A0D2NL70, A0A0D2PBK5, A0A0D2UVT0, A0A0D2W4Z3
Cdc73/Paf1 complex: PHP, A0A0D2QJ83, A0A0D2RT70, A0A0D2T1B1, A0A0D2U6A6
FACT complex, and Spt4 superfamily: A0A0D2QCB7, A0A0D2TAB3, A0A0D2TB09, A0A0D2TPK9, A0A0D2VBI4
Mixed, incl. Nuclear cyclin-dependent protein kinase holoenzyme complex, and Dephosphorylation of RNA polymerase II C-terminal domain: A0A0D2NI31, A0A0D2Q1P3, A0A0D2Q6W2, A0A0D2R6J1, A0A0D2TSS3, A0A0D2TVV7, A0A0D2V4M9, A0A0D2VFA9
7-methylguanosine mRNA capping: A0A0D2NJS8, A0A0D2NT60, A0A0D2PKL1, A0A0D2RRT7, A0A0D2T1V5, A0A0D2U2I3
Mixed, incl. Mediator complex, and AMP-binding enzyme C-terminal domain: A0A0D2M9L8, A0A0D2MD01, A0A0D2MG99, A0A0D2MN35, A0A0D2N4V9, A0A0D2N5R9, A0A0D2N8A6, A0A0D2N902, A0A0D2NBI0, A0A0D2NVY5, A0A0D2NWR2, A0A0D2P6Z1, A0A0D2PE32, A0A0D2PTT9, MED10, A0A0D2Q8D9, A0A0D2QC41, A0A0D2QHJ1, A0A0D2QKX6, A0A0D2QL14, A0A0D2QMV0, A0A0D2RAB2, A0A0D2RDL8, A0A0D2REE5, A0A0D2RFX1, A0A0D2RGY8, A0A0D2RHE2, A0A0D2RI57, A0A0D2RSV2, A0A0D2RTN2, A0A0D2S976, A0A0D2SC11, A0A0D2SEN9, A0A0D2SG35, A0A0D2SKK9, A0A0D2SVZ1, A0A0D2SZG3, A0A0D2T1K1, A0A0D2T1X2, A0A0D2T2K1, A0A0D2T8S1, A0A0D2TQI0, A0A0D2TSC4, A0A0D2U3H6, A0A0D2U7K3, A0A0D2U8Z8, A0A0D2U949, A0A0D2UG61, A0A0D2UIW6, A0A0D2V7U7, A0A0D2VBJ5, A0A0D2VBU8, B456_N023500, A0A0D2VMX2, A0A0D2VU04, A0A0D2W445
Mixed, incl. Mediator complex, and Serine/threonine-protein kinase BSK: A0A0D2M9L8, A0A0D2MD01, A0A0D2MG99, A0A0D2MN35, A0A0D2N4V9, A0A0D2N5R9, A0A0D2N8A6, A0A0D2N902, A0A0D2NBI0, A0A0D2NVY5, A0A0D2NWR2, A0A0D2P6Z1, A0A0D2PE32, A0A0D2PTT9, MED10, A0A0D2Q8D9, A0A0D2QC41, A0A0D2QHJ1, A0A0D2QKX6, A0A0D2QL14, A0A0D2QMV0, A0A0D2RAB2, A0A0D2RDL8, A0A0D2RFX1, A0A0D2RGY8, A0A0D2RHE2, A0A0D2RI57, A0A0D2RSV2, A0A0D2RTN2, A0A0D2SC11, A0A0D2SEN9, A0A0D2SG35, A0A0D2SKK9, A0A0D2SVZ1, A0A0D2SZG3, A0A0D2T1K1, A0A0D2T1X2, A0A0D2T2K1, A0A0D2T8S1, A0A0D2TQI0, A0A0D2TSC4, A0A0D2U7K3, A0A0D2U8Z8, A0A0D2U949, A0A0D2UG61, A0A0D2V7U7, A0A0D2VBJ5, A0A0D2VBU8, B456_N023500, A0A0D2VU04, A0A0D2W445
Mixed, incl. Mediator complex, and Inflorescence development: A0A0D2M9L8, A0A0D2MD01, A0A0D2MG99, A0A0D2N4V9, A0A0D2N5R9, A0A0D2N8A6, A0A0D2N902, A0A0D2NBI0, A0A0D2NVY5, A0A0D2NWR2, A0A0D2P6Z1, A0A0D2PE32, A0A0D2PTT9, MED10, A0A0D2Q8D9, A0A0D2QC41, A0A0D2QHJ1, A0A0D2QKX6, A0A0D2QMV0, A0A0D2RAB2, A0A0D2RDL8, A0A0D2RFX1, A0A0D2RGY8, A0A0D2RHE2, A0A0D2RI57, A0A0D2RSV2, A0A0D2RTN2, A0A0D2SG35, A0A0D2SKK9, A0A0D2SVZ1, A0A0D2SZG3, A0A0D2T1X2, A0A0D2T2K1, A0A0D2T8S1, A0A0D2TQI0, A0A0D2TSC4, A0A0D2U7K3, A0A0D2U8Z8, A0A0D2U949, A0A0D2UG61, A0A0D2V7U7, A0A0D2VBJ5, A0A0D2VBU8, B456_N023500, A0A0D2VU04, A0A0D2W445
Mixed, incl. Mediator complex, and O-FUCOSYLTRANSFERASE1-like: A0A0D2M9L8, A0A0D2MG99, A0A0D2N4V9, A0A0D2N5R9, A0A0D2N8A6, A0A0D2N902, A0A0D2NBI0, A0A0D2NVY5, A0A0D2PE32, A0A0D2PTT9, MED10, A0A0D2Q8D9, A0A0D2QHJ1, A0A0D2QKX6, A0A0D2QMV0, A0A0D2RAB2, A0A0D2RDL8, A0A0D2RFX1, A0A0D2RGY8, A0A0D2RHE2, A0A0D2RI57, A0A0D2RSV2, A0A0D2RTN2, A0A0D2SKK9, A0A0D2SVZ1, A0A0D2SZG3, A0A0D2T1X2, A0A0D2T2K1, A0A0D2T8S1, A0A0D2TQI0, A0A0D2TSC4, A0A0D2U7K3, A0A0D2U8Z8, A0A0D2U949, A0A0D2UG61, A0A0D2V7U7, A0A0D2VBJ5, A0A0D2VBU8, B456_N023500, A0A0D2VU04, A0A0D2W445
Mediator complex, and O-FUCOSYLTRANSFERASE1-like: A0A0D2MG99, A0A0D2N4V9, A0A0D2N5R9, A0A0D2N902, A0A0D2NBI0, A0A0D2NVY5, A0A0D2PE32, A0A0D2PTT9, MED10, A0A0D2Q8D9, A0A0D2QHJ1, A0A0D2QKX6, A0A0D2QMV0, A0A0D2RAB2, A0A0D2RDL8, A0A0D2RFX1, A0A0D2RGY8, A0A0D2RHE2, A0A0D2RI57, A0A0D2RSV2, A0A0D2RTN2, A0A0D2SKK9, A0A0D2SVZ1, A0A0D2T2K1, A0A0D2T8S1, A0A0D2TQI0, A0A0D2TSC4, A0A0D2U7K3, A0A0D2U8Z8, A0A0D2UG61, A0A0D2V7U7, A0A0D2VBJ5, A0A0D2VBU8, B456_N023500, A0A0D2VU04, A0A0D2W445
Mediator complex, and O-FUCOSYLTRANSFERASE1-like: A0A0D2MG99, A0A0D2N4V9, A0A0D2N5R9, A0A0D2N902, A0A0D2NBI0, A0A0D2NVY5, A0A0D2PE32, A0A0D2PTT9, MED10, A0A0D2Q8D9, A0A0D2QHJ1, A0A0D2QKX6, A0A0D2QMV0, A0A0D2RAB2, A0A0D2RDL8, A0A0D2RFX1, A0A0D2RGY8, A0A0D2RI57, A0A0D2RSV2, A0A0D2RTN2, A0A0D2SKK9, A0A0D2SVZ1, A0A0D2T2K1, A0A0D2TQI0, A0A0D2TSC4, A0A0D2U7K3, A0A0D2UG61, A0A0D2V7U7, A0A0D2VBJ5, A0A0D2VBU8, A0A0D2VU04
Mediator complex, and Vacuolar localization: A0A0D2MG99, A0A0D2N4V9, A0A0D2N5R9, A0A0D2N902, A0A0D2NBI0, A0A0D2NVY5, A0A0D2PE32, A0A0D2PTT9, MED10, A0A0D2Q8D9, A0A0D2QMV0, A0A0D2RAB2, A0A0D2RDL8, A0A0D2RFX1, A0A0D2RI57, A0A0D2RSV2, A0A0D2SKK9, A0A0D2SVZ1, A0A0D2TQI0, A0A0D2TSC4, A0A0D2U7K3, A0A0D2UG61, A0A0D2V7U7, A0A0D2VBU8, A0A0D2VU04
Mixed, incl. Core mediator complex, and Mediator complex, subunit Med21: A0A0D2MG99, A0A0D2N5R9, A0A0D2N902, A0A0D2NBI0, A0A0D2NVY5, A0A0D2PE32, A0A0D2PTT9, MED10, A0A0D2QMV0, A0A0D2RAB2, A0A0D2RDL8, A0A0D2RFX1, A0A0D2RI57, A0A0D2RSV2, A0A0D2SKK9, A0A0D2SVZ1, A0A0D2TSC4, A0A0D2U7K3, A0A0D2V7U7, A0A0D2VBU8
Mixed, incl. Core mediator complex, and Subunit 21 of Mediator complex: A0A0D2MG99, A0A0D2N5R9, A0A0D2N902, A0A0D2NVY5, MED10, A0A0D2RAB2, A0A0D2RFX1, A0A0D2SKK9, A0A0D2SVZ1, A0A0D2TSC4, A0A0D2U7K3
Core mediator complex, and Mediator complex: A0A0D2MG99, A0A0D2N5R9, A0A0D2N902, MED10, A0A0D2RFX1, A0A0D2TSC4
Core mediator complex, and Subunit 21 of Mediator complex: A0A0D2NBI0, A0A0D2PE32, A0A0D2PTT9, A0A0D2RI57, A0A0D2RSV2
Mitochondrial transcription initiation, and High mobility group: A0A0D2MHU0, A0A0D2RQ33, A0A0D2RRS6, A0A0D2SFE7, A0A0D2T535, A0A0D2T7S5, A0A0D2UJP7
Mixed, incl. GPN-loop GTPase, and Zinc finger, C3HC-like: A0A0D2PA14, A0A0D2PUL1, A0A0D2Q304, A0A0D2QG25, A0A0D2QN84, A0A0D2R042, A0A0D2S1L7, A0A0D2SEB3, A0A0D2SH31, A0A0D2UPS4
GPN-loop GTPase, and GTPase activity: A0A0D2Q304, A0A0D2QG25, A0A0D2QN84, A0A0D2R042, A0A0D2S1L7
Phosphorylation of RNA polymerase II C-terminal domain, and CID domain: A0A0D2NWU9, A0A0D2PIZ6, A0A0D2QL32, A0A0D2QS07, A0A0D2QT56, A0A0D2R9E3, A0A0D2RE70, A0A0D2RMC2, A0A0D2RPG9, A0A0D2RSR6, A0A0D2SCT2, A0A0D2SDM9, A0A0D2SHC1, A0A0D2SJH3, A0A0D2SYA3, A0A0D2UUK9, A0A0D2V5E7, A0A0D2VID7
Mixed, incl. CID domain, and Nuclear cyclin-dependent protein kinase holoenzyme complex: A0A0D2NWU9, A0A0D2PIZ6, A0A0D2QT56, A0A0D2RE70, A0A0D2RMC2, A0A0D2RSR6, A0A0D2SCT2, A0A0D2SDM9, A0A0D2SJH3, A0A0D2SYA3, A0A0D2UUK9, A0A0D2VID7
Nuclear cyclin-dependent protein kinase holoenzyme complex, and CID domain: A0A0D2PIZ6, A0A0D2RSR6, A0A0D2SCT2, A0A0D2SJH3, A0A0D2SYA3, A0A0D2VID7
Protein of unknown function, DUF604, and Protein indeterminate-domain 1-16: A0A0D2PWU1, A0A0D2Q452, A0A0D2SWF4, A0A0D2SZ97, A0A0D2U710, A0A0D2UYI3
Mixed, incl. Protein JINGUBANG-like, and WD repeat-containing protein WDR44/Dgr2: A0A0D2MKL7, A0A0D2MMW0, A0A0D2MTF2, A0A0D2MZ51, A0A0D2N9Z8, A0A0D2NDB2, A0A0D2NJD4, A0A0D2NQ17, A0A0D2NX92, A0A0D2P1N3, A0A0D2P9L2, A0A0D2PDT0, A0A0D2PS42, A0A0D2PTD4, A0A0D2Q176, A0A0D2Q700, A0A0D2QRI3, A0A0D2R5S3, A0A0D2RBS6, A0A0D2RCS5, A0A0D2RF92, A0A0D2RIX2, A0A0D2RKN3, A0A0D2RSH1, A0A0D2RU13, A0A0D2S4W8, A0A0D2S9K6, A0A0D2SIX6, A0A0D2SKV9, A0A0D2SNP7, A0A0D2SNR7, A0A0D2SPL4, A0A0D2ST90, A0A0D2T7M0, A0A0D2TDF7, A0A0D2TEK2, A0A0D2TFY7, A0A0D2TNB3, A0A0D2TRA8, A0A0D2TW80, A0A0D2U556, A0A0D2U7K6, A0A0D2UIW4, A0A0D2UKS7, A0A0D2USL1, A0A0D2UTG2, A0A0D2UZD4, A0A0D2V618, A0A0D2V630, A0A0D2V6L4, A0A0D2V908, A0A0D2VHP2, A0A0D2VHW3, A0A0D2VJS9, A0A0D2VMV9
Mixed, incl. Protein JINGUBANG-like, and Transcriptional corepressor LEUNIG-like: A0A0D2MKL7, A0A0D2MMW0, A0A0D2MTF2, A0A0D2MZ51, A0A0D2N9Z8, A0A0D2NDB2, A0A0D2NQ17, A0A0D2NX92, A0A0D2P1N3, A0A0D2P9L2, A0A0D2PDT0, A0A0D2PS42, A0A0D2PTD4, A0A0D2Q176, A0A0D2QRI3, A0A0D2R5S3, A0A0D2RBS6, A0A0D2RF92, A0A0D2RIX2, A0A0D2RKN3, A0A0D2RSH1, A0A0D2RU13, A0A0D2S9K6, A0A0D2SIX6, A0A0D2SKV9, A0A0D2SNP7, A0A0D2SNR7, A0A0D2SPL4, A0A0D2ST90, A0A0D2T7M0, A0A0D2TDF7, A0A0D2TEK2, A0A0D2TFY7, A0A0D2TNB3, A0A0D2TRA8, A0A0D2TW80, A0A0D2U556, A0A0D2U7K6, A0A0D2UIW4, A0A0D2UKS7, A0A0D2USL1, A0A0D2UTG2, A0A0D2V618, A0A0D2V630, A0A0D2V6L4, A0A0D2V908, A0A0D2VHP2, A0A0D2VJS9, A0A0D2VMV9
Mixed, incl. Protein JINGUBANG-like, and Transcriptional corepressor LEUNIG-like: A0A0D2MKL7, A0A0D2MMW0, A0A0D2MTF2, A0A0D2MZ51, A0A0D2NDB2, A0A0D2NQ17, A0A0D2NX92, A0A0D2P1N3, A0A0D2P9L2, A0A0D2PDT0, A0A0D2PS42, A0A0D2PTD4, A0A0D2Q176, A0A0D2QRI3, A0A0D2R5S3, A0A0D2RBS6, A0A0D2RF92, A0A0D2RIX2, A0A0D2RKN3, A0A0D2RSH1, A0A0D2RU13, A0A0D2SIX6, A0A0D2SKV9, A0A0D2SNP7, A0A0D2SNR7, A0A0D2SPL4, A0A0D2ST90, A0A0D2TDF7, A0A0D2TFY7, A0A0D2TNB3, A0A0D2TRA8, A0A0D2TW80, A0A0D2U556, A0A0D2U7K6, A0A0D2UIW4, A0A0D2UKS7, A0A0D2USL1, A0A0D2UTG2, A0A0D2V6L4, A0A0D2V908, A0A0D2VHP2, A0A0D2VJS9, A0A0D2VMV9
Mixed, incl. Protein JINGUBANG-like, and Transcriptional corepressor LEUNIG-like: A0A0D2MKL7, A0A0D2MMW0, A0A0D2MZ51, A0A0D2NDB2, A0A0D2NQ17, A0A0D2NX92, A0A0D2P1N3, A0A0D2P9L2, A0A0D2PS42, A0A0D2PTD4, A0A0D2Q176, A0A0D2QRI3, A0A0D2R5S3, A0A0D2RBS6, A0A0D2RF92, A0A0D2RIX2, A0A0D2RSH1, A0A0D2RU13, A0A0D2SIX6, A0A0D2SKV9, A0A0D2SNP7, A0A0D2SPL4, A0A0D2ST90, A0A0D2TDF7, A0A0D2TFY7, A0A0D2TNB3, A0A0D2TRA8, A0A0D2U556, A0A0D2UIW4, A0A0D2UKS7, A0A0D2USL1, A0A0D2UTG2, A0A0D2V6L4, A0A0D2V908, A0A0D2VHP2, A0A0D2VJS9, A0A0D2VMV9
Mixed, incl. Protein JINGUBANG-like, and Transcriptional corepressor LEUNIG-like: A0A0D2MKL7, A0A0D2MMW0, A0A0D2MZ51, A0A0D2NDB2, A0A0D2NQ17, A0A0D2NX92, A0A0D2P1N3, A0A0D2P9L2, A0A0D2PTD4, A0A0D2Q176, A0A0D2QRI3, A0A0D2R5S3, A0A0D2RBS6, A0A0D2RF92, A0A0D2RSH1, A0A0D2RU13, A0A0D2SIX6, A0A0D2SKV9, A0A0D2SNP7, A0A0D2TDF7, A0A0D2TFY7, A0A0D2TRA8, A0A0D2U556, A0A0D2UIW4, A0A0D2UKS7, A0A0D2USL1, A0A0D2V6L4, A0A0D2V908, A0A0D2VHP2, A0A0D2VJS9, A0A0D2VMV9
Mixed, incl. Transcriptional corepressor LEUNIG-like, and Protein JINGUBANG-like: A0A0D2MKL7, A0A0D2MMW0, A0A0D2NDB2, A0A0D2NQ17, A0A0D2NX92, A0A0D2P1N3, A0A0D2P9L2, A0A0D2PTD4, A0A0D2Q176, A0A0D2QRI3, A0A0D2R5S3, A0A0D2RBS6, A0A0D2RF92, A0A0D2RSH1, A0A0D2SIX6, A0A0D2SKV9, A0A0D2TDF7, A0A0D2TFY7, A0A0D2TRA8, A0A0D2UIW4, A0A0D2UKS7, A0A0D2V6L4, A0A0D2VHP2, A0A0D2VJS9
Mixed, incl. Transcriptional corepressor LEUNIG-like, and TGF-beta receptor signaling activates SMADs: A0A0D2MKL7, A0A0D2MMW0, A0A0D2NX92, A0A0D2P9L2, A0A0D2PTD4, A0A0D2QRI3, A0A0D2R5S3, A0A0D2RBS6, A0A0D2RF92, A0A0D2RSH1, A0A0D2SIX6, A0A0D2TDF7, A0A0D2TFY7, A0A0D2UIW4, A0A0D2UKS7, A0A0D2V6L4, A0A0D2VHP2, A0A0D2VJS9
Mixed, incl. Transcriptional corepressor LEUNIG-like, and TGF-beta receptor signaling activates SMADs: A0A0D2MKL7, A0A0D2MMW0, A0A0D2PTD4, A0A0D2QRI3, A0A0D2RBS6, A0A0D2RSH1, A0A0D2SIX6, A0A0D2TDF7, A0A0D2TFY7, A0A0D2UIW4, A0A0D2UKS7, A0A0D2V6L4, A0A0D2VHP2
Mixed, incl. Transcriptional corepressor LEUNIG-like, and TGF-beta receptor signaling activates SMADs: A0A0D2MKL7, A0A0D2PTD4, A0A0D2QRI3, A0A0D2RBS6, A0A0D2UIW4
Mixed, incl. Ribosomal_L19e, and Ribosomal L18 C-terminal region: A0A0D2PL49, A0A0D2PX29, A0A0D2QH38, A0A0D2QH55, A0A0D2QQU5
Protein JINGUBANG-like, and Response to silver ion: A0A0D2NX92, A0A0D2P9L2, A0A0D2R5S3, A0A0D2RF92, A0A0D2VJS9
Transcriptional corepressor LEUNIG-like, and Protein JINGUBANG-like: A0A0D2NDB2, A0A0D2NQ17, A0A0D2P1N3, A0A0D2Q176, A0A0D2SKV9, A0A0D2TRA8
Mixed, incl. Phosphoprotein binding, and Response to silver ion: A0A0D2MZ51, A0A0D2RU13, A0A0D2SNP7, A0A0D2V908, A0A0D2VMV9
Regulation of wax biosynthetic process, and Protein JINGUBANG-like: A0A0D2PS42, A0A0D2RIX2, A0A0D2SPL4, A0A0D2ST90, A0A0D2TNB3, A0A0D2UTG2
Mixed, incl. TAZ domain superfamily, and Nuclear Receptor transcription pathway: A0A0D2M4S0, A0A0D2M4S3, A0A0D2MCR2, A0A0D2MIP2, A0A0D2N8W6, A0A0D2NDM3, A0A0D2NJY7, A0A0D2NN91, A0A0D2P6R2, A0A0D2PLP4, A0A0D2PMI9, A0A0D2PU57, A0A0D2PZ56, A0A0D2Q370, A0A0D2Q5S5, A0A0D2QEH5, A0A0D2QGS5, A0A0D2QH10, A0A0D2QH83, A0A0D2QLE3, A0A0D2QXH3, A0A0D2QXM2, A0A0D2QXW2, A0A0D2R4I3, A0A0D2R787, A0A0D2RDK7, A0A0D2RE18, A0A0D2RH91, A0A0D2RIX9, A0A0D2RJ28, A0A0D2RXY8, A0A0D2S115, A0A0D2S3G8, A0A0D2S4B8, A0A0D2S7J0, A0A0D2S7N7, A0A0D2SGP9, A0A0D2SRX2, A0A0D2T7V0, A0A0D2TAC2, A0A0D2TF81, A0A0D2U0B1, A0A0D2U4D5, A0A0D2U5G4, A0A0D2UE37, A0A0D2UH39, A0A0D2UKZ6, A0A0D2ULY2, A0A0D2UXV5, A0A0D2V2Z1, A0A0D2V4E9, A0A0D2V937, B456_N000900, A0A0D2VU55
Mixed, incl. TAZ domain superfamily, and Nuclear Receptor transcription pathway: A0A0D2M4S0, A0A0D2M4S3, A0A0D2MIP2, A0A0D2N8W6, A0A0D2NDM3, A0A0D2NJY7, A0A0D2NN91, A0A0D2P6R2, A0A0D2PMI9, A0A0D2Q370, A0A0D2Q5S5, A0A0D2QEH5, A0A0D2QGS5, A0A0D2QH10, A0A0D2QH83, A0A0D2QLE3, A0A0D2QXH3, A0A0D2QXM2, A0A0D2QXW2, A0A0D2R4I3, A0A0D2R787, A0A0D2RDK7, A0A0D2RIX9, A0A0D2RXY8, A0A0D2S3G8, A0A0D2S4B8, A0A0D2S7J0, A0A0D2S7N7, A0A0D2SGP9, A0A0D2TAC2, A0A0D2TF81, A0A0D2U0B1, A0A0D2U5G4, A0A0D2UE37, A0A0D2UH39, A0A0D2UKZ6, A0A0D2ULY2, A0A0D2UXV5, A0A0D2V2Z1, A0A0D2V4E9, A0A0D2V937, A0A0D2VU55
Nuclear Receptor transcription pathway, and Transcription factor AIG1-like: A0A0D2M4S0, A0A0D2M4S3, A0A0D2NDM3, A0A0D2NN91, A0A0D2P6R2, A0A0D2Q5S5, A0A0D2QGS5, A0A0D2QH83, A0A0D2QLE3, A0A0D2QXW2, A0A0D2R4I3, A0A0D2RDK7, A0A0D2RXY8, A0A0D2S3G8, A0A0D2S7N7, A0A0D2SGP9, A0A0D2TAC2, A0A0D2TF81, A0A0D2U0B1, A0A0D2U5G4, A0A0D2UH39, A0A0D2V2Z1, A0A0D2V937, A0A0D2VU55
